Pathway: Virion - Ebolavirus, Lyssavirus and Morbillivirus - Monomorium pharaonis (pharaoh ant)
KEGG pathway mpha03265
Organism: Monomorium pharaonis (pharaoh ant) (Eukaryotes > Animals > Insects > Hymenoptera)
Genes are placed on KEGG's reference pathway by orthology. The organism may not use every step.
Class: Genetic Information Processing > Information processing in viruses

Genes
- 105828508: NPC intracellular cholesterol transporter 1 homolog 1b [K12385]
- Npc1a (105835405): NPC intracellular cholesterol transporter 1 isoform X1 [K12385]
- 105836680: NPC intracellular cholesterol transporter 1 isoform X2 [K12385]
- Fas2 (105837928): fasciclin-2 isoform X1 [K06491]
